Tropane, piperidine and pyridine alkaloid biosynthesis in Aspergillus flavus (strain ATCC 200026 / FGSC A1120 / NRRL 3357 / JCM 12722 / SRRC 167)
Subsystem of Path2Models BMID000000140753, a genome-scale metabolic model of Aspergillus flavus (strain ATCC 200026 / FGSC A1120 / NRRL 3357 / JCM 12722 / SRRC 167). It holds 4 reactions and 12 genes.
The model assigns no subsystems; reactions are grouped by the KEGG pathway of their KEGG reaction, so a group may be only a fragment of its pathway. Arrows are two-way because the pipeline did not curate directions.

1. L-Phenylalanine:2-oxoglutarate aminotransferase (MNXR32168_i), EC 2.6.1.1, 2.6.1.24, 2.6.1.42, 2.6.1.5, 2.6.1.57, 2.6.1.58, 2.6.1.60, 2.6.1.7, 2.6.1.9
   2-oxoglutarate + L-phenylalanine <=> keto-phenylpyruvate + L-glutamate  (intracellular)
   Genes: AFLA_099700 or AFLA_136830 or AFLA_017170 or AFLA_026470 or AFLA_045020

2. L-phenylalanine:pyruvate aminotransferase (MNXR8072_i), EC 2.6.1.58
   pyruvate + L-phenylalanine <=> keto-phenylpyruvate + L-alanine zwitterion  (intracellular)
   Genes: AFLA_017170 or AFLA_026470 or AFLA_045020 or AFLA_099700 or AFLA_136830

3. primary-amine oxidase (MNXR3833_i), EC 1.4.3.21, 1.4.3.6
   H(+) + NH4(+) + 1-methylpyrrolinium + hydrogen peroxide <=> H(+) + N-methylputrescinium(2+) + dioxygen  (intracellular)
   Genes: AFLA_008350 or AFLA_034620 or AFLA_040370 or AFLA_057610 or AFLA_059590 or AFLA_073450 or AFLA_123940

4. primary-amine oxidase (MNXR16856_i), EC 1.4.3.21
   H(+) + H2O + dioxygen + cadaverine <=> H(+) + NH4(+) + hydrogen peroxide + 5-aminopentanal  (intracellular)
   Genes: AFLA_008350 or AFLA_034620 or AFLA_040370 or AFLA_057610 or AFLA_059590 or AFLA_073450 or AFLA_123940